NAD biosynthesis in Hippea maritima DSM 10411

Genome GCF_000194135.1 (Campylobacterota); 7 of 9 orthologous groups present.

- NadB, Aspartate oxidase (COG0029; EC 1.4.3.16): HIPMA_RS08430 (WP_013682605.1, 518 aa)
- NadA, Quinolinate synthase (COG0379; EC 2.5.1.72): HIPMA_RS08045 (WP_013682539.1, 305 aa)
- NadC, Nicotinate-nucleotide pyrophosphorylase (COG0157; EC 2.4.2.19): HIPMA_RS08050 (WP_013682540.1, 275 aa)
- PncB, Nicotinate phosphoribosyltransferase (COG1488; EC 6.3.4.21): HIPMA_RS00840 (WP_013681191.1, 382 aa)
- NadD, Nicotinate mononucleotide adenylyltransferase (COG1057; EC 2.7.7.18): HIPMA_RS01485 (WP_013681308.1, 209 aa)
- NadE, NAD+ synthase (COG0171; EC 6.3.1.5): HIPMA_RS08060 (WP_013682542.1, 278 aa)
- PncC, Nicotinamide mononucleotide deamidase (COG1546; EC 3.5.1.42): HIPMA_RS08985 (WP_013681267.1, 338 aa)
Not found in this genome: NadR (COG1056), NadR3 (COG3172)
